Target: L3mbtl2
Organism: Rattus norvegicus (translated from human by orthology)
Evidence: text mining, prediction, high-throughput screens or automatic expansion of pathway diagrams; not curated as such by hand
Identifier: Q3MIF2
Protein name: Lethal(3)malignant brain tumor-like protein 2

Text-mined or predicted regulation:
- Transcription factors without a cited paper, each regulates transcription of L3mbtl2: A6IYS9, Brf2 [ReMap, DoRothEA confidence D]; E2f4 [ARACNe-GTEx, PAZAR, DoRothEA confidence D]; Egr1, Fos, Hnf4a, Mitf, Tfap2c [PAZAR, DoRothEA confidence D]